Thiamine diphosphate biosynthesis in Vibrio renipiscarius

Class: Cofactor biosynthesis. Proteins placed by automatic annotation (unreviewed entries).

Sub-pathway: 4-methyl-5-(2-phosphoethyl)-thiazole from 5-(2-hydroxyethyl)-4-methylthiazole
Step 1 of 1: hydroxyethylthiazole kinase (EC 2.7.1.50). Genes: thiM (OJ16_16640, A0A0C2NQG5)
  5-(2-hydroxyethyl)-4-methylthiazole + ATP = 4-methyl-5-(2-phosphooxyethyl)-thiazole + ADP + H(+) [RHEA:24212]

Sub-pathway: thiamine phosphate from 4-amino-2-methyl-5-diphosphomethylpyrimidine and 4-methyl-5-(2-phosphoethyl)-thiazole
Step 1 of 1: thiamine phosphate synthase (EC 2.5.1.3). Genes: thiE (OJ16_09280, A0A0C2KJ82)
  4-methyl-5-(2-phosphooxyethyl)-thiazole + 4-amino-2-methyl-5-(diphosphooxymethyl)pyrimidine + H(+) = thiamine phosphate + diphosphate [RHEA:22328]
  2-(2-carboxy-4-methylthiazol-5-yl)ethyl phosphate + 4-amino-2-methyl-5-(diphosphooxymethyl)pyrimidine + 2 H(+) = thiamine phosphate + CO2 + diphosphate [RHEA:47848]
  2-[(2R,5Z)-2-carboxy-4-methylthiazol-5(2H)-ylidene]ethyl phosphate + 4-amino-2-methyl-5-(diphosphooxymethyl)pyrimidine + 2 H(+) = thiamine phosphate + CO2 + diphosphate [RHEA:47844]
Step 1 of 1: thiamine phosphate synthase (EC 2.5.1.3). Genes: thiE (OJ16_16645, A0A0C2K383)
  2-[(2R,5Z)-2-carboxy-4-methylthiazol-5(2H)-ylidene]ethyl phosphate + 4-amino-2-methyl-5-(diphosphooxymethyl)pyrimidine + 2 H(+) = thiamine phosphate + CO2 + diphosphate [RHEA:47844]
  4-methyl-5-(2-phosphooxyethyl)-thiazole + 4-amino-2-methyl-5-(diphosphooxymethyl)pyrimidine + H(+) = thiamine phosphate + diphosphate [RHEA:22328]
  2-(2-carboxy-4-methylthiazol-5-yl)ethyl phosphate + 4-amino-2-methyl-5-(diphosphooxymethyl)pyrimidine + 2 H(+) = thiamine phosphate + CO2 + diphosphate [RHEA:47848]

Sub-pathway: thiamine diphosphate from thiamine phosphate
Step 1 of 1: thiamine-phosphate kinase (EC 2.7.4.16). Genes: thiL (OJ16_03455, A0A0C2P1V6)
  thiamine phosphate + ATP = thiamine diphosphate + ADP [RHEA:15913]

Not placed at a step:
Member: tRNA uracil 4-sulfurtransferase (EC 2.8.1.4). Genes: thiI (OJ16_12590, A0A0C2NKC8)
  [ThiI sulfur-carrier protein]-S-sulfanyl-L-cysteine + a uridine in tRNA + 2 reduced [2Fe-2S]-[ferredoxin] + ATP + H(+) = [ThiI sulfur-carrier protein]-L-cysteine + a 4-thiouridine in tRNA + 2 oxidized [2Fe-2S]-[ferredoxin] + AMP + diphosphate [RHEA:24176]
  [ThiS sulfur-carrier protein]-C-terminal Gly-Gly-AMP + S-sulfanyl-L-cysteinyl-[cysteine desulfurase] + AH2 = [ThiS sulfur-carrier protein]-C-terminal-Gly-aminoethanethioate + L-cysteinyl-[cysteine desulfurase] + A + AMP + 2 H(+) [RHEA:43340]
Member: phosphomethylpyrimidine synthase (EC 4.1.99.17). Genes: thiC (OJ16_09275, A0A0C2NR24)
  5-amino-1-(5-phospho-beta-D-ribosyl)imidazole + S-adenosyl-L-methionine = 4-amino-2-methyl-5-(phosphooxymethyl)pyrimidine + CO + 5'-deoxyadenosine + formate + L-methionine + 3 H(+) [RHEA:24840]
Member: thiazole synthase (EC 2.8.1.10). Genes: thiG (OJ16_09295, A0A0C2NSB6)
  [ThiS sulfur-carrier protein]-C-terminal-Gly-aminoethanethioate + 2-iminoacetate + 1-deoxy-D-xylulose 5-phosphate = [ThiS sulfur-carrier protein]-C-terminal Gly-Gly + 2-[(2R,5Z)-2-carboxy-4-methylthiazol-5(2H)-ylidene]ethyl phosphate + 2 H2O + H(+) [RHEA:26297]
Member: aminopyrimidine aminohydrolase (EC 3.5.99.2). Genes: OJ16_16635 (A0A0C2N9S0)
  4-amino-5-aminomethyl-2-methylpyrimidine + H2O = 4-amino-5-hydroxymethyl-2-methylpyrimidine + NH4(+) [RHEA:31799]
  thiamine + H2O = 5-(2-hydroxyethyl)-4-methylthiazole + 4-amino-5-hydroxymethyl-2-methylpyrimidine + H(+) [RHEA:17509]
Other members. Genes: OJ16_16615 (A0A0C2NQF9)
